Selenocysteinyl-tRNA(Sec) biosynthesis in Micromonospora chersina

Class: Aminoacyl-tRNA biosynthesis. Proteins placed by automatic annotation (unreviewed entries).

Sub-pathway: selenocysteinyl-tRNA(Sec) from L-seryl-tRNA(Sec) (bacterial route)
Step 1 of 1: L-seryl-tRNA(Sec) selenium transferase (EC 2.9.1.1). Genes: selA (GA0070603_0655, A0A1C6U425)
  L-seryl-tRNA(Sec) + selenophosphate + H(+) = L-selenocysteinyl-tRNA(Sec) + phosphate [RHEA:22728]
